Glycolysis / Gluconeogenesis - Mycolicibacterium grossiae
KEGG pathway mgro00010
Organism: Mycolicibacterium grossiae (Prokaryotes > Bacteria > Actinomycetota > Mycolicibacterium)
The steps and any description are KEGG's general ones. This genome's genes are matched to them by orthology.
Class: Metabolism > Carbohydrate metabolism

Glycolysis is the process of converting glucose into pyruvate and generating small amounts of ATP (energy) and NADH (reducing power). It is a central pathway that produces important precursor metabolites: six-carbon compounds of glucose-6P and fructose-6P and three-carbon compounds of glycerone-P, glyceraldehyde-3P, glycerate-3P, phosphoenolpyruvate, and pyruvate. Acetyl-CoA, another important precursor metabolite, is produced by oxidative decarboxylation of pyruvate. When the enzyme genes of this pathway are examined in completely sequenced genomes, the reaction steps of three-carbon compounds from glycerone-P to pyruvate form a conserved core module, which is found in almost all organisms and which sometimes contains operon structures in bacterial genomes. Gluconeogenesis is a synthesis pathway of glucose from noncarbohydrate precursors. It is essentially a reversal of glycolysis with minor variations of alternative paths.

## Glycolysis (Embden-Meyerhof pathway), glucose => pyruvate (module M00001, complete in this genome)
(1) alpha-D-Glucose => alpha-D-Glucose 6-phosphate. Polyphosphate + alpha-D-Glucose <=> Polyphosphate + alpha-D-Glucose 6-phosphate (R02189, EC 2.7.1.63). Catalysed by polyphosphate glucokinase: FZ046_17150.
(2) alpha-D-Glucose 6-phosphate <=> D-Fructose 6-phosphate (R13199, EC 5.3.1.9). Catalysed by glucose-6-phosphate isomerase: FZ046_00615.
(3) D-Fructose 6-phosphate => D-Fructose 1,6-bisphosphate. ATP + D-Fructose 6-phosphate <=> ADP + D-Fructose 1,6-bisphosphate (R00756, EC 2.7.1.11). Catalysed by ATP-dependent phosphofructokinase / diphosphate-dependent phosphofructokinase: FZ046_15645.
(4) D-Fructose 1,6-bisphosphate <=> Glycerone phosphate + D-Glyceraldehyde 3-phosphate (R01068, EC 4.1.2.13). Catalysed by fructose-bisphosphate aldolase, class II: FZ046_03945, fbaA (FZ046_08960).
(5) Glycerone phosphate <=> D-Glyceraldehyde 3-phosphate. D-Glyceraldehyde 3-phosphate <=> Glycerone phosphate (R01015, EC 5.3.1.1). Catalysed by triosephosphate isomerase (TIM): FZ046_18305.
(6) D-Glyceraldehyde 3-phosphate <=> 3-Phospho-D-glyceroyl phosphate. D-Glyceraldehyde 3-phosphate + Orthophosphate + NAD+ <=> 3-Phospho-D-glyceroyl phosphate + NADH + H+ (R01061, EC 1.2.1.12). Catalysed by glyceraldehyde 3-phosphate dehydrogenase (phosphorylating): gap (FZ046_18295).
(7) 3-Phospho-D-glyceroyl phosphate <=> 3-Phospho-D-glycerate. ATP + 3-Phospho-D-glycerate <=> ADP + 3-Phospho-D-glyceroyl phosphate (R01512, EC 2.7.2.3). Catalysed by phosphoglycerate kinase: FZ046_18300.
(8) 3-Phospho-D-glycerate <=> 2-Phospho-D-glycerate. 2-Phospho-D-glycerate <=> 3-Phospho-D-glycerate (R01518, EC 5.4.2.11). Catalysed by 2,3-bisphosphoglycerate-dependent phosphoglycerate mutase: FZ046_09625.
(9) 2-Phospho-D-glycerate <=> Phosphoenolpyruvate. 2-Phospho-D-glycerate <=> Phosphoenolpyruvate + H2O (R00658, EC 4.2.1.11). Catalysed by enolase 1/2/3: FZ046_00045.
(10) Phosphoenolpyruvate => Pyruvate. ATP + Pyruvate <=> ADP + Phosphoenolpyruvate (R00200, EC 2.7.1.40). Catalysed by pyruvate kinase: pyk (FZ046_18925).

## Gluconeogenesis, oxaloacetate => fructose-6P (module M00003, complete in this genome)
(1) Oxaloacetate => Phosphoenolpyruvate. GTP + Oxaloacetate <=> GDP + Phosphoenolpyruvate + CO2 (R00431, EC 4.1.1.32). Catalysed by phosphoenolpyruvate carboxykinase (GTP): FZ046_05735. Alternatively: ITP + Oxaloacetate <=> IDP + Phosphoenolpyruvate + CO2 (R00726, EC 4.1.1.32). Catalysed by phosphoenolpyruvate carboxykinase (GTP): FZ046_05735.
(2) Phosphoenolpyruvate <=> 2-Phospho-D-glycerate. Reaction R00658 (FZ046_00045), as in step 9 of module M00001.
(3) 2-Phospho-D-glycerate <=> 3-Phospho-D-glycerate. Reaction R01518 (FZ046_09625), as in step 8 of module M00001.
(4) 3-Phospho-D-glycerate <=> 3-Phospho-D-glyceroyl phosphate. Reaction R01512 (FZ046_18300), as in step 7 of module M00001.
(5) 3-Phospho-D-glyceroyl phosphate <=> D-Glyceraldehyde 3-phosphate. Reaction R01061 (gap), as in step 6 of module M00001.
(6) D-Glyceraldehyde 3-phosphate <=> Glycerone phosphate. Reaction R01015 (FZ046_18305), as in step 5 of module M00001.
(7) Glycerone phosphate + D-Glyceraldehyde 3-phosphate <=> D-Fructose 1,6-bisphosphate. Reaction R01068 (FZ046_03945, fbaA), as in step 4 of module M00001.
(8) D-Fructose 1,6-bisphosphate => D-Fructose 6-phosphate. D-Fructose 1,6-bisphosphate + H2O <=> D-Fructose 6-phosphate + Orthophosphate (R00762, EC 3.1.3.11). Catalysed by fructose-1,6-bisphosphatase II: glpX (FZ046_26430).

## Pyruvate oxidation, pyruvate => acetyl-CoA (module M00307, complete in this genome)
(1) Pyruvate + Thiamin diphosphate => 2-(alpha-Hydroxyethyl)thiamine diphosphate. Pyruvate + Thiamin diphosphate <=> 2-(alpha-Hydroxyethyl)thiamine diphosphate + CO2 (R00014, EC 1.2.4.1). Catalysed by pyruvate dehydrogenase E1 component: FZ046_12665, aceE (FZ046_22625).
(2) 2-(alpha-Hydroxyethyl)thiamine diphosphate + Enzyme N6-(lipoyl)lysine <=> [Dihydrolipoyllysine-residue acetyltransferase] S-acetyldihydrolipoyllysine + Thiamin diphosphate (R03270, EC 1.2.4.1). Catalysed by pyruvate dehydrogenase E1 component: FZ046_12665, aceE.
(3) [Dihydrolipoyllysine-residue acetyltransferase] S-acetyldihydrolipoyllysine <=> Acetyl-CoA + Enzyme N6-(dihydrolipoyl)lysine. Acetyl-CoA + Enzyme N6-(dihydrolipoyl)lysine <=> CoA + [Dihydrolipoyllysine-residue acetyltransferase] S-acetyldihydrolipoyllysine (R02569, EC 2.3.1.12). Catalysed by pyruvate dehydrogenase E2 component (dihydrolipoyllysine-residue acetyltransferase): sucB (FZ046_22350).
Alternative to steps 1-3: Pyruvate => Acetyl-CoA. Pyruvate + CoA + NAD+ <=> Acetyl-CoA + CO2 + NADH + H+ (R00209, EC 1.2.1.104). Catalysed by pyruvate dehydrogenase E1 component: FZ046_12665, aceE; dihydrolipoyl dehydrogenase: lpdA (FZ046_09495); pyruvate dehydrogenase E2 component (dihydrolipoyllysine-residue acetyltransferase): sucB. Alternatively: 2 Reduced ferredoxin + Acetyl-CoA + CO2 + 2 H+ <=> 2 Oxidized ferredoxin + Pyruvate + CoA (R01196, EC 1.2.7.11). Catalysed by 2-oxoglutarate/2-oxoacid ferredoxin oxidoreductase subunit alpha: FZ046_23515; 2-oxoglutarate/2-oxoacid ferredoxin oxidoreductase subunit beta: FZ046_23510.
(4) Enzyme N6-(dihydrolipoyl)lysine <=> Enzyme N6-(lipoyl)lysine. Enzyme N6-(dihydrolipoyl)lysine + NAD+ <=> Enzyme N6-(lipoyl)lysine + NADH + H+ (R07618, EC 1.8.1.4). Catalysed by dihydrolipoyl dehydrogenase: lpdA.

## Further reactions
alpha-D-Glucose <=> beta-D-Glucose (R01602, EC 5.1.3.3). Catalysed by aldose 1-epimerase: FZ046_08860.
beta-D-Glucose => beta-D-Glucose 6-phosphate. Polyphosphate + beta-D-Glucose <=> Polyphosphate + beta-D-Glucose 6-phosphate (R02187, EC 2.7.1.63). Catalysed by polyphosphate glucokinase: FZ046_17150.
alpha-D-Glucose 6-phosphate <=> beta-D-Glucose 6-phosphate (R02739, EC 5.3.1.9). Catalysed by glucose-6-phosphate isomerase: FZ046_00615.
alpha-D-Glucose 6-phosphate <=> beta-D-Fructose 6-phosphate (R02740, EC 5.3.1.9). Catalysed by glucose-6-phosphate isomerase: FZ046_00615.
D-Fructose 6-phosphate <=> D-Fructose 1,6-bisphosphate. Diphosphate + D-Fructose 6-phosphate <=> Orthophosphate + D-Fructose 1,6-bisphosphate (R00764, EC 2.7.1.90). Catalysed by ATP-dependent phosphofructokinase / diphosphate-dependent phosphofructokinase: FZ046_15645.
Pyruvate <=> Phosphoenolpyruvate. ATP + Pyruvate + Orthophosphate <=> AMP + Phosphoenolpyruvate + Diphosphate (R00206, EC 2.7.9.1). Catalysed by pyruvate, orthophosphate dikinase: FZ046_05535.
Acetate => Acetyl-CoA. ATP + Acetate + CoA <=> AMP + Diphosphate + Acetyl-CoA (R00235, EC 6.2.1.1). Catalysed by acetyl-CoA synthetase: FZ046_01405, acs (FZ046_03470).
Acetaldehyde <=> Acetate. Acetaldehyde + NAD+ + H2O <=> Acetate + NADH + H+ (R00710, EC 1.2.1.3). Catalysed by aldehyde dehydrogenase (NAD+): FZ046_02225, FZ046_05590, FZ046_07960, FZ046_10785, FZ046_12870, FZ046_24185.
Acetaldehyde <=> Acetate. Acetaldehyde + NADP+ + H2O <=> Acetate + NADPH + H+ (R00711, EC 1.2.1.-). Catalysed by aldehyde dehydrogenase: FZ046_11750.
Ethanol <=> Acetaldehyde. Ethanol + NADP+ <=> Acetaldehyde + NADPH + H+ (R00746, EC 1.1.1.2). Catalysed by alcohol dehydrogenase (NADP+): FZ046_15395.
Ethanol <=> Acetaldehyde. Ethanol + NAD+ <=> Acetaldehyde + NADH + H+ (R00754, EC 1.1.1.1). Catalysed by alcohol dehydrogenase: FZ046_08955; S-(hydroxymethyl)glutathione dehydrogenase / alcohol dehydrogenase: FZ046_02260; alcohol dehydrogenase, propanol-preferring: FZ046_05140.
D-Glucose 1-phosphate <=> alpha-D-Glucose 6-phosphate (R00959, EC 5.4.2.2). Catalysed by phosphoglucomutase: FZ046_14805.
D-Glucose => alpha-D-Glucose 6-phosphate. Protein N(pi)-phospho-L-histidine + D-Glucose <=> Protein histidine + alpha-D-Glucose 6-phosphate (R02738, EC 2.7.1.199). Catalysed by sugar PTS system EIIA component: FZ046_14740.
Salicin => Salicin 6-phosphate. Protein N(pi)-phospho-L-histidine + Salicin <=> Protein histidine + Salicin 6-phosphate (R04394, EC 2.7.1.-). Catalysed by sugar PTS system EIIA component: FZ046_14740.
Arbutin => Arbutin 6-phosphate. Protein N(pi)-phospho-L-histidine + Arbutin <=> Protein histidine + Arbutin 6-phosphate (R05132, EC 2.7.1.-). Catalysed by sugar PTS system EIIA component: FZ046_14740.

## Compounds on the reference map, across all species
Pyruvate; Acetyl-CoA; D-Glucose; Acetate; Oxaloacetate; Thiamin diphosphate; Phosphoenolpyruvate; Acetaldehyde; D-Fructose 6-phosphate; D-Glucose 1-phosphate; Glycerone phosphate; D-Glyceraldehyde 3-phosphate; (S)-Lactate; 3-Phospho-D-glycerate; beta-D-Glucose; 3-Phospho-D-glyceroyl phosphate; alpha-D-Glucose; D-Fructose 1,6-bisphosphate; Ethanol; 2-Phospho-D-glycerate; alpha-D-Glucose 6-phosphate; 2,3-Bisphospho-D-glycerate; beta-D-Glucose 6-phosphate; Salicin; 2-(alpha-Hydroxyethyl)thiamine diphosphate; Arbutin; Arbutin 6-phosphate; Salicin 6-phosphate; Enzyme N6-(lipoyl)lysine; Enzyme N6-(dihydrolipoyl)lysine; [Dihydrolipoyllysine-residue acetyltransferase] S-acetyldihydrolipoyllysine

## Modules complete in this genome
Glycolysis, core module involving three-carbon compounds (M00002)
Gluconeogenesis, oxaloacetate => fructose-6P (M00003)
Glycolysis (Embden-Meyerhof pathway), glucose => pyruvate (M00001)
Pyruvate oxidation, pyruvate => acetyl-CoA (M00307)

## Related pathways
Citrate cycle (TCA cycle); Pentose phosphate pathway; Starch and sucrose metabolism; Pyruvate metabolism; Propanoate metabolism; Carbon fixation by Calvin cycle
